# Phosphatidylinositol signaling system - Leishmania mexicana
KEGG pathway lmi04070
Organism: Leishmania mexicana (Eukaryotes > Protists > Euglenozoa > Kinetoplasts)
Genes are placed on KEGG's reference pathway by orthology. The organism may not use every step.
Only part of this genome's gene assignments is listed here.
Class: Environmental Information Processing > Signal transduction

[Reactions]
1D-myo-Inositol 3-phosphate => myo-Inositol. 1D-myo-Inositol 3-phosphate + H2O <=> myo-Inositol + Orthophosphate (R01187, EC 3.1.3.25). Catalysed by myo-inositol-1(or 4)-monophosphatase: LMXM_17_1390.
myo-Inositol + CDP-diacylglycerol => 1-Phosphatidyl-D-myo-inositol. CDP-diacylglycerol + myo-Inositol <=> CMP + 1-Phosphatidyl-D-myo-inositol (R01802, EC 2.7.8.11). Catalysed by CDP-diacylglycerol--inositol 3-phosphatidyltransferase: LMXM_26_2480.
1-Phosphatidyl-D-myo-inositol => 1,2-Diacyl-sn-glycerol + Inositol 1-phosphate. 1-Phosphatidyl-D-myo-inositol + H2O <=> Inositol 1-phosphate + 1,2-Diacyl-sn-glycerol (R03332, EC 3.1.4.11). Catalysed by phosphatidylinositol phospholipase C, delta: LMXM_29_2950.
Inositol 1-phosphate => myo-Inositol. Inositol 1-phosphate + H2O <=> myo-Inositol + Orthophosphate (R01185, EC 3.1.3.25). Catalysed by myo-inositol-1(or 4)-monophosphatase: LMXM_17_1390.
1,2-Diacyl-sn-glycerol => Phosphatidate. ATP + 1,2-Diacyl-sn-glycerol <=> ADP + Phosphatidate (R02240, EC 2.7.1.107). Catalysed by diacylglycerol kinase (ATP): LMXM_34_5370.
Phosphatidate => CDP-diacylglycerol. CTP + Phosphatidate <=> Diphosphate + CDP-diacylglycerol (R01799, EC 2.7.7.41). Catalysed by phosphatidate cytidylyltransferase: LMXM_26_1620.
1-Phosphatidyl-D-myo-inositol => 1-Phosphatidyl-1D-myo-inositol 4-phosphate. ATP + 1-Phosphatidyl-D-myo-inositol <=> ADP + 1-Phosphatidyl-1D-myo-inositol 4-phosphate (R03361, EC 2.7.1.67). Catalysed by phosphatidylinositol 4-kinase A: LMXM_08_29_1450; phosphatidylinositol 4-kinase B: LMXM_33_3590.
1-Phosphatidyl-1D-myo-inositol 4-phosphate => 1-Phosphatidyl-D-myo-inositol 4,5-bisphosphate. ATP + 1-Phosphatidyl-1D-myo-inositol 4-phosphate <=> ADP + 1-Phosphatidyl-D-myo-inositol 4,5-bisphosphate (R03469, EC 2.7.1.68). Catalysed by 1-phosphatidylinositol-4-phosphate 5-kinase: LMXM_33_3090.
1-Phosphatidyl-D-myo-inositol 4,5-bisphosphate => D-myo-Inositol 1,4,5-trisphosphate + 1,2-Diacyl-sn-glycerol. 1-Phosphatidyl-D-myo-inositol 4,5-bisphosphate + H2O <=> D-myo-Inositol 1,4,5-trisphosphate + 1,2-Diacyl-sn-glycerol (R03435, EC 3.1.4.11). Catalysed by phosphatidylinositol phospholipase C, delta: LMXM_29_2950.
D-myo-Inositol 1,4,5-trisphosphate => 1D-myo-Inositol 1,4-bisphosphate. D-myo-Inositol 1,4,5-trisphosphate + H2O <=> 1D-myo-Inositol 1,4-bisphosphate + Orthophosphate (R03394, EC 3.1.3.56). Catalysed by inositol polyphosphate 5-phosphatase INPP5A: LMXM_11_1010.
myo-Inositol 4-phosphate => myo-Inositol. myo-Inositol 4-phosphate + H2O <=> myo-Inositol + Orthophosphate (R01186, EC 3.1.3.25). Catalysed by myo-inositol-1(or 4)-monophosphatase: LMXM_17_1390.
1D-myo-Inositol 1,3,4,5-tetrakisphosphate => 1D-myo-Inositol 1,3,4-trisphosphate. 1D-myo-Inositol 1,3,4,5-tetrakisphosphate + H2O <=> 1D-myo-Inositol 1,3,4-trisphosphate + Orthophosphate (R03430, EC 3.1.3.56). Catalysed by inositol polyphosphate 5-phosphatase INPP5A: LMXM_11_1010.
1-Diphosinositol pentakisphosphate => 1D-myo-Inositol 1,5-bis(diphosphate) 2,3,4,6-tetrakisphosphate. ATP + 1-Diphosinositol pentakisphosphate <=> ADP + 1D-myo-Inositol 1,5-bis(diphosphate) 2,3,4,6-tetrakisphosphate (R10548, EC 2.7.4.21). Catalysed by inositol-hexakisphosphate 5-kinase: LMXM_14_0340.
Phytic acid => 5-PP-InsP5. ATP + Phytic acid <=> ADP + 5-PP-InsP5 (R09087, EC 2.7.4.21). Catalysed by inositol-hexakisphosphate 5-kinase: LMXM_14_0340.
1-Phosphatidyl-D-myo-inositol 4,5-bisphosphate => 1-Phosphatidyl-1D-myo-inositol 4-phosphate. 1-Phosphatidyl-D-myo-inositol 4,5-bisphosphate + H2O <=> 1-Phosphatidyl-1D-myo-inositol 4-phosphate + Orthophosphate (R04404, EC 3.1.3.36). Catalysed by inositol polyphosphate 5-phosphatase INPP5B/F: LMXM_15_1210.
1-Phosphatidyl-D-myo-inositol => 1-Phosphatidyl-1D-myo-inositol 3-phosphate. ATP + 1-Phosphatidyl-D-myo-inositol <=> ADP + 1-Phosphatidyl-1D-myo-inositol 3-phosphate (R03362, EC 2.7.1.137). Catalysed by phosphatidylinositol 3-kinase: LMXM_20_1120, LMXM_24_2010.
1-Phosphatidyl-D-myo-inositol 4,5-bisphosphate => Phosphatidylinositol-3,4,5-trisphosphate. ATP + 1-Phosphatidyl-D-myo-inositol 4,5-bisphosphate <=> ADP + Phosphatidylinositol-3,4,5-trisphosphate (R04545, EC 2.7.1.153). Catalysed by phosphatidylinositol-4,5-bisphosphate 3-kinase catalytic subunit alpha/beta/delta: LMXM_14_0020.
Phosphatidylinositol-3,4,5-trisphosphate => 1-Phosphatidyl-1D-myo-inositol 3,4-bisphosphate. Phosphatidylinositol-3,4,5-trisphosphate + H2O <=> 1-Phosphatidyl-1D-myo-inositol 3,4-bisphosphate + Orthophosphate (R09827, EC 3.1.3.36). Catalysed by inositol polyphosphate 5-phosphatase INPP5B/F: LMXM_15_1210.
1-Phosphatidyl-1D-myo-inositol 4-phosphate => 1,2-Diacyl-sn-glycerol + 1D-myo-Inositol 1,4-bisphosphate. 1-Phosphatidyl-1D-myo-inositol 4-phosphate + H2O <=> 1D-myo-Inositol 1,4-bisphosphate + 1,2-Diacyl-sn-glycerol (R10952, EC 3.1.4.11). Catalysed by phosphatidylinositol phospholipase C, delta: LMXM_29_2950.

[Other genes on the map]
LMXM_09_0920: putative calmodulin [K02183]
LMXM_09_0930: putative calmodulin [K02183]
LMXM_13_1160: putative calmodulin [K02183]
LMXM_36_3675: putative calmodulin [K02183]
